One subsystem of Minicystis-rosea (paromita98/RECONSTRUCTION-OF-GENOME-SCALE-METABOLIC-MODEL), a genome-scale metabolic model of Minicystis rosea: 16 reactions and 4 genes.

reaction | equation | compartment | EC | gene rule | PMID
2-phospho-D-glycerate hydro-lyase (phosphoenolpyruvate-forming) | 2-Phospho-D-glycerate <-> H2O + Phosphoenolpyruvate | cytosol | 4.2.1.11 | NZ_CP016211_1_12162147_12163412 | -
ATP:pyruvate 2-O-phosphotransferase | H+ + ADP + Phosphoenolpyruvate -> Pyruvate + ATP | cytosol | 2.7.1.40 | NZ_CP016211_1_15496382_15497797 | -
GTP:pyruvate 2-O-phosphotransferase | H+ + Phosphoenolpyruvate + GDP -> Pyruvate + GTP | cytosol | 2.7.1.40 | NZ_CP016211_1_15496382_15497797 | -
CTP:pyruvate 2-O-phosphotransferase | H+ + Phosphoenolpyruvate + CDP -> Pyruvate + CTP | cytosol | 2.7.1.40 | NZ_CP016211_1_15496382_15497797 | -
UTP:pyruvate 2-O-phosphotransferase | H+ + UDP + Phosphoenolpyruvate -> Pyruvate + UTP | cytosol | 2.7.1.40 | NZ_CP016211_1_15496382_15497797 | -
ITP:pyruvate 2-O-phosphotransferase | H+ + Phosphoenolpyruvate + IDP -> Pyruvate + ITP | cytosol | 2.7.1.40 | NZ_CP016211_1_15496382_15497797 | -
dATP:pyruvate 2-O-phosphotransferase | H+ + Phosphoenolpyruvate + dADP -> Pyruvate + dATP | cytosol | 2.7.1.40 | NZ_CP016211_1_15496382_15497797 | -
dGTP:pyruvate 2-O-phosphotransferase | H+ + Phosphoenolpyruvate + dGDP -> Pyruvate + dGTP | cytosol | 2.7.1.40 | NZ_CP016211_1_15496382_15497797 | -
NTP:pyruvate O2-phosphotransferase | H+ + Phosphoenolpyruvate + NDP -> Pyruvate + NTP | cytosol | 2.7.1.40 | NZ_CP016211_1_15496382_15497797 | -
2-Phospho-D-glycerate 2,3-phosphomutase | 2-Phospho-D-glycerate <-> 3-Phosphoglycerate | cytosol | 5.4.2.11, 3.1.3.13 | NZ_CP016211_1_3157347_3156610 or NZ_CP016211_1_8101560_8099986 | -
D-Glucono-1,5-lactone lactonohydrolase | H2O + Gluconolactone -> H+ + GLCN | cytosol | 3.1.1.17 | - | -
L-Arabinono-1,5-lactone lactonohydrolase | H2O + L-Arabinono-1,5-lactone -> H+ + L-Arabinonate | cytosol | 3.1.1.17 | - | -
L-Gulono-1,4-lactone lactonohydrolase | H2O + L-Gulonolactone <-> H+ + Gulonate | cytosol | 3.1.1.17 | - | -
epsilon-Caprolactone lactonohydrolase | H2O + 2-Oxepanone -> H+ + 6-Hydroxyhexanoate | cytosol | 3.1.1.17 | - | -
3-Phospho-D-erythronate hydro-lyase | 3-Phospho-D-erythronate <-> H2O + Phosphoenol-4-deoxy-3-tetrulosonate | cytosol | 4.2.1.11 | NZ_CP016211_1_12162147_12163412 | -
L-Dehydroascorbate lactonohydrolase | H2O + Dehydroascorbate -> 2,3-Dioxo-L-gulonate | cytosol | 3.1.1.17 | - | -

Genes: NZ_CP016211_1_15496382_15497797, NZ_CP016211_1_12162147_12163412, NZ_CP016211_1_3157347_3156610, NZ_CP016211_1_8101560_8099986

Subsystem: Entner-Doudoroff pathway III (semi-phosphorylative)